CDP-diacylglycerol biosynthesis in Pelobium manganitolerans

Class: Phospholipid metabolism. Proteins placed by automatic annotation (unreviewed entries).

Sub-pathway: CDP-diacylglycerol from sn-glycerol 3-phosphate
Step 3 of 3: phosphatidate cytidylyltransferase (EC 2.7.7.41). Genes: BCY91_01740 (A0A419SC10)
  a 1,2-diacyl-sn-glycero-3-phosphate + CTP + H(+) = a CDP-1,2-diacyl-sn-glycerol + diphosphate [RHEA:16229]
